Pathway: Nicotinate and nicotinamide metabolism - Spiroplasma chrysopicola
KEGG pathway scr00760
Organism: Spiroplasma chrysopicola (Prokaryotes > Bacteria > Mycoplasmatota > Spiroplasma)
Projected from a reference pathway through KEGG orthologs, so not all of it need apply to this organism.
Class: Metabolism > Metabolism of cofactors and vitamins

[Reactions]
Nicotinate D-ribonucleotide <=> Deamino-NAD+. ATP + Nicotinate D-ribonucleotide <=> Diphosphate + Deamino-NAD+ (R03005, EC 2.7.7.18). Catalysed by nicotinate-nucleotide adenylyltransferase: nadD (SCHRY_v1c05150).
Deamino-NAD+ => NAD+. ATP + Deamino-NAD+ + Ammonia <=> AMP + Diphosphate + NAD+ (R00189, EC 6.3.1.5). Catalysed by NAD+ synthase: nadE (SCHRY_v1c05590).
Nicotinate D-ribonucleotide <=> Nicotinate. Nicotinate D-ribonucleotide + Diphosphate + ADP + Orthophosphate <=> Nicotinate + 5-Phospho-alpha-D-ribose 1-diphosphate + ATP + H2O + H+ (R01724, EC 6.3.4.21). Catalysed by nicotinate phosphoribosyltransferase: pncB (SCHRY_v1c08680).
Nicotinate D-ribonucleoside <=> Nicotinate. Nicotinate D-ribonucleoside + Orthophosphate <=> Nicotinate + alpha-D-Ribose 1-phosphate + H+ (R02295, EC 2.4.2.1). Catalysed by purine-nucleoside phosphorylase: punA (SCHRY_v1c06890); purine-nucleoside phosphorylase: deoD (SCHRY_v1c02310).
Nicotinamide => Nicotinate. Nicotinamide + H2O <=> Nicotinate + Ammonia (R01268, EC 3.5.1.19). Catalysed by nicotinamidase/pyrazinamidase: pncA (SCHRY_v1c01550).
Nicotinamide D-ribonucleotide <=> NAD+. ATP + Nicotinamide D-ribonucleotide <=> Diphosphate + NAD+ (R00137, EC 2.7.7.18). Catalysed by nicotinate-nucleotide adenylyltransferase: nadD.
NAD+ => NADP+. ATP + NAD+ <=> ADP + NADP+ (R00104, EC 2.7.1.23). Catalysed by NAD+ kinase: ppnK (SCHRY_v1c08030).
Nicotinamide D-ribonucleotide => Nicotinate D-ribonucleotide. Nicotinamide D-ribonucleotide + H2O <=> Nicotinate D-ribonucleotide + Ammonia (R02322, EC 3.5.1.42). Catalysed by nicotinamide-nucleotide amidase: cinA (SCHRY_v1c04620).
Nicotinamide-beta-riboside <=> Nicotinamide. Nicotinamide-beta-riboside + Orthophosphate <=> Nicotinamide + alpha-D-Ribose 1-phosphate (R02294, EC 2.4.2.1). Catalysed by purine-nucleoside phosphorylase: punA; purine-nucleoside phosphorylase: deoD.
